Organism: Dianthus caryophyllus
Source: CarnationCyc enzyme list, placed on PMN pathways by enzyme name (computationally predicted pathway/genome database)

Steps:
1. 2 superoxide + 2 H+ => hydrogen peroxide + dioxygen (EC 1.15.1.1; location: periplasm (sensu Gram-negative Bacteria), cytosol)
   enzyme: superoxide dismutase, encoded by DCA59351, DCA36613, DCA189, DCA18931, DCA36211, DCA38482, DCA19509, DCA45732, DCA31493, DCA54207, DCA33599, DCA48419, DCA24638, DCA16575
2. 2 hydrogen peroxide => 2 H2O + dioxygen (EC 1.11.1.6, 1.11.1.21; location: periplasm (sensu Gram-negative Bacteria), cytosol)
   enzyme: catalase, encoded by DCA60458, DCA31671, DCA48627, DCA48628

Genes (18): DCA59351, DCA36613, DCA189, DCA18931, DCA36211, DCA38482, DCA19509, DCA45732, DCA31493, DCA54207, DCA33599, DCA48419, DCA24638, DCA16575, DCA60458, DCA31671, DCA48627, DCA48628

The pathway described above is: superoxide radicals degradation

Identifier: DETOX1-PWY
Synonyms: removal of superoxide radicals
Pathway class: Reactive Oxygen Species Degradation
Part of: reactive oxygen species degradation
Evidence in the reference record: experimental

Summary (from the reference record of this pathway):
General background: All organisms living in an aerobic environment are exposed to reactive oxygen species (ROS) that are formed through metabolic processes and various environmental stresses such as drought, air pollutants, UV light and high light intensities, chilling temperatures and external chemicals [PMID 11997379]. ROS such as superoxide- and hydroxyl radicals as well as hydrogen peroxide can cause significant damage to cell organelles accommodating vital metabolic processes such as photosynthesis and respiration. Plants have developed a defense system to face oxidative stress and scavenge oxidative radicals in form of enzymes that can detoxify ROS, such as superoxide dismutase (SOD) and catalase (CAT) (this pathway). Active oxygen species are produced during the beta-oxidation of fatty acids or as a result of photorespiration [PMID 8819328]. Arabidopsis thaliana, a member of the mustard family (oilseed plants) stores energy reserves preliminary as lipids that undergo β-oxidation during germination. As a result of that metabolic process H2O2 is produced which is detoxified by catalase. Superoxide radicals are by-products of any electron chain operating in plant cells which are disposed by superoxide dismutase. As a result ROS can be found in any compartment of the cell and plants have developed small gene families encoding for SOD and CAT that are operating in the various cell compartments [PMID 9765550] [PMID 9214587]. About the pathway: SOD's represent the first line of defense against ROS converting superoxide radicals to hydrogen peroxide and water. SOD's are differentiated with regard to their metal cofactor. There are iron-dependent, manganese-dependent and copper/zinc-dependent SOD's found in plants which differ not only by their metal cofactor but also by their subcellular location. FeSOD's are located in chloroplasts and are regarded as the most ancient SOD group. MnSOD's are found in the mitochondrion and the peroxisome and are structurally very similar to FeSOD's. The last group, the Cu-ZnSOD's operates in chloroplasts, the cytosol and even extracellular space. They are structurally very different from the other two SOD groups because of the different electrical properties of copper in comparison to iron or manganese that caused a major structural change of the protein [PMID 11997379]. To date seven SOD's have been identified Arabidopsis, three of them iron-dependent, three having copper as metal cofactor and one manganese-dependent SOD [PMID 1731963] [PMID 2263641] [PMID 9765550]. It has been demonstrated that a copper-chaperone (AtCCS, At1g12520) is crucial for the activation of all three Cu/Zn-dependent SOD's in Arabdiopsis. The SOD holoenzyme usually constitutes either a homodimer or a homotetramer. However, the exact composition of the SOD's in Arabidopsis is currently not known and remains to be verified (here displayed as polypeptides). Catalase is second in the defense line against active oxygen converting hydrogen peroxide into water and oxygen. Three genes encoding subunits of catalase and at least 6 catalase isoenzymes have been identified in Arabidopsis so far [PMID 12232134] [PMID 9214587] [PMID 8819328] [PMID 8668130]. Besides their implication in detoxifying ROS, catalase is thought to play a role in the signal transduction pathway in plants leading to the development of SAR (systemic aquired resistance) [PMID 7953568]. The functional protein of catalase is a tetramer but the question whether it exists as homo- or heterotetramer of the corresponding subunits remains to be investigated.
